L-alanine degradation II (to D-lactate) in Hypericibacter adhaerens
Subsystem of Hypericibacter-adhaerens (paromita98/RECONSTRUCTION-OF-GENOME-SCALE-METABOLIC-MODEL), a genome-scale metabolic model of Hypericibacter adhaerens. It holds 3 reactions and 1 gene.

1. (R)-Lactate:NAD+ oxidoreductase (rxn00500_c0), EC 1.1.1.28
   NAD + D-Lactate <-> H+ + Pyruvate + NADH  (cytosol)

2. L-Alanine:2-oxoglutarate aminotransferase (rxn00191_c0), EC 2.6.1.2
   2-Oxoglutarate + L-Alanine <-> Pyruvate + L-Glutamate  (cytosol)

3. L-Glutamate:NAD+ oxidoreductase (deaminating) (rxn00182_c0), EC 1.4.1.2
   H2O + NAD + L-Glutamate <-> H+ + NH3 + NADH + 2-Oxoglutarate  (cytosol)
   Genes: NZ_CP042582_1_5703044_5707666